# beta-Lactam resistance - Methylocaldum marinum
KEGG pathway mmai01501
Organism: Methylocaldum marinum (Prokaryotes > Bacteria > other Gammaproteobacteria > Methylocaldum)
Projected from a reference pathway through KEGG orthologs, so not all of it need apply to this organism.
Class: Human Diseases > Drug resistance: antimicrobial

Interactions and regulation (reference wiring, genes placed by orthology):
- Key: -> activation, -| inhibition, => induced expression, =| repressed expression, --- binding, -+- dissociation, ..> indirect effect, -/- lost interaction, ... state change.
- beta-Lactam antibiotics -| sS8_5316 [mrcA]; sS8_3323 [mrdA]; sS8_4638 [ftsI]; the complex of sS8_2030 [acrA]/sS8_2612 [acrA] + sS8_5147 [tolC]
- beta-Lactam antibiotics -> sS8_5311 [ampG] (indirect effect)
- sS8_5311 [ampG] -> sS8_5295 [nagZ] (indirect effect)

Genes:
- sS8_5295: beta-N-acetylhexosaminidase [K01207; EC 3.2.1.52]
- sS8_2030: secretion protein HlyD [K03585]
- sS8_2612: efflux transporter, RND family, MFP subunit [K03585]
- sS8_4638: penicillin-binding protein 3 [K03587; EC 3.4.16.4]
- sS8_5316: penicillin-binding protein 1A [K05366; EC 2.4.99.28, 3.4.16.4]
- sS8_3323: penicillin-binding protein 2 [K05515; EC 3.4.16.4]
- sS8_5311: MFS transporter, PAT family, beta-lactamase induction signal transducer AmpG [K08218]
- sS8_5147: outer membrane efflux protein [K12340]
